Pathway: Toll-like receptor signaling pathway - Gavialis gangeticus (Gharial)
KEGG pathway ggn04620
Organism: Gavialis gangeticus (Gharial) (Eukaryotes > Animals > Reptiles > Crocodylia)
Derived from the reference map by orthology, which does not show that the pathway is active here.
Class: Organismal Systems > Immune system

Interactions and regulation (reference wiring, genes placed by orthology):
  Key: -> activation, -| inhibition, => induced expression, =| repressed expression, --- binding, -+- dissociation, ..> indirect effect, -/- lost interaction, ... state change.
  TLR2/109300368 [TLR2] -> RAC1; the complex of MYD88 + TOLLIP + TIRAP
  RAC1 -> PIK3CA group (PIK3CA, PIK3CB, PIK3CD, PIK3R3, PIK3R2, PIK3R1)
  PIK3CA group -> AKT1/AKT3 (indirect effect)
  AKT1/AKT3 -> NFKB1 (indirect effect)
  NFKB1 => IL6; IL12A/IL12B; 109297134 [IL8]; 109289186 [CCL5]; 109289266 [CCL4]/109291455 [CCL4]/109291556 [CCL4]
  LY96 --- TLR4
  TLR4 -> MYD88; TICAM2
  TICAM2 -> TICAM1
  TICAM1 -> TRAF3; the complex of TRAF6 + RIPK1
  the complex of TRAF6 + RIPK1 -> MAP3K7
  MAP3K7 -> MAP2K3/MAP2K6; MAP2K4 (phosphorylation)
  MAP2K4 phosphorylates MAPK8/MAPK9/MAPK10
  MAPK8/MAPK9/MAPK10 phosphorylates FOS/JUN
  FOS/JUN => IL6; IL12A/IL12B; 109297134 [IL8]; 109289186 [CCL5]; 109289266 [CCL4]/109291455 [CCL4]/109291556 [CCL4]
  MAP2K3/MAP2K6 phosphorylates MAPK11 group (MAPK11, MAPK12, MAPK14, MAPK13)
  MAPK11 group -> FOS/JUN
  TRAF3 -> the complex of TBK1 + IKBKE
  the complex of TBK1 + IKBKE -> IRF7 (phosphorylation)
  IRF7 => 109297976 [IFNA]/109301008 [IFNA]
  MYD88 -> IRAK4; FADD
  FADD -> 109301903 [CASP8]
  IRAK4 -> TRAF6
  TRAF6 -> MAP3K7; IRF5
  IRF5 => IL6; IL12A/IL12B; 109297134 [IL8]; 109289186 [CCL5]; 109297976 [IFNA]/109301008 [IFNA]
  IRF5 is linked to 109289266 [CCL4]/109291455 [CCL4]/109291556 [CCL4] (relation type not given)
  109304121 [TLR6] --- TLR2/109300368 [TLR2]
  the complex of MYD88 + TIRAP -> TRAF6
  TAB1 --- TAB2; MAP3K7
  CHUK -> NFKB1
  NFKBIA -| NFKB1
  TLR5 -> MYD88
  RIPK1 -| TRAF6
  MAP3K8 -| NFKB1
  MAP3K8 phosphorylates MAP2K1/MAP2K2
  MAP2K1/MAP2K2 phosphorylates MAPK1
  MAPK1 -> FOS/JUN
  TLR3 -> TICAM1
  TLR7/TLR8/109303457 [TLR8] --- MYD88
  IRAK4 --- TRAF6
  TRAF6 -> IRF7 (phosphorylation)
  SPP1 -> IRF7
  CHUK phosphorylates IRF7
  109297976 [IFNA]/109301008 [IFNA] -> IFNAR1/IFNAR2
  IFNAR1/IFNAR2 -> JAK1
  JAK1 -> the complex of STAT2 + STAT1

Genes:
  109300368: toll-like receptor 2 type-2 [K10159]
  TLR2 (109300828): toll-like receptor 2 [K10159]
  109304121: toll-like receptor 1 [K10169]
  LY96 (109304962): lymphocyte antigen 96 [K05400]
  TLR3 (109304045): toll-like receptor 3 isoform X1 [K05401]
  TLR4 (109292881): toll-like receptor 4 [K10160]
  TLR5 (109296884): toll-like receptor 5 isoform X1 [K10168]
  TLR7 (109303433): toll-like receptor 7 [K05404]
  TLR8 (109303374): toll-like receptor 8 [K10170]
  109303457: toll-like receptor 8 [K10170]
  CTSK (109305208): cathepsin K [K01371; EC 3.4.22.38]
  RAC1 (109294482): ras-related C3 botulinum toxin substrate 1 isoform X1 [K04392]
  PIK3CA (109288005): phosphatidylinositol 4,5-bisphosphate 3-kinase catalytic subunit alpha isoform [K00922; EC 2.7.1.153]
  PIK3CB (109288217): phosphatidylinositol 4,5-bisphosphate 3-kinase catalytic subunit beta isoform isoform X1 [K00922; EC 2.7.1.153]
  PIK3CD (109293698): phosphatidylinositol 4,5-bisphosphate 3-kinase catalytic subunit delta isoform isoform X1 [K00922; EC 2.7.1.153]
  PIK3R3 (109286709): phosphatidylinositol 3-kinase regulatory subunit gamma isoform X1 [K02649]
  PIK3R2 (109294997): phosphatidylinositol 3-kinase regulatory subunit beta [K02649]
  PIK3R1 (109297752): phosphatidylinositol 3-kinase regulatory subunit alpha isoform X1 [K02649]
  AKT1 (109298405): RAC-alpha serine/threonine-protein kinase [K04456; EC 2.7.11.1]
  AKT3 (109304565): RAC-gamma serine/threonine-protein kinase [K04456; EC 2.7.11.1]
  TOLLIP (109299191): toll-interacting protein [K05402]
  MYD88 (109291074): myeloid differentiation primary response protein MyD88 [K04729]
  TIRAP (109291836): toll/interleukin-1 receptor domain-containing adapter protein [K05403]
  FADD (109298988): FAS-associated death domain protein [K02373]
  109301903: caspase-8-like isoform X1 [K04398; EC 3.4.22.61]
  IRAK4 (109295655): interleukin-1 receptor-associated kinase 4 isoform X1 [K04733; EC 2.7.11.1]
  TRAF6 (109298950): TNF receptor-associated factor 6 isoform X1 [K03175; EC 2.3.2.27]
  TAB1 (109295987): TGF-beta-activated kinase 1 and MAP3K7-binding protein 1 [K04403]
  TAB2 (109304564): TGF-beta-activated kinase 1 and MAP3K7-binding protein 2 [K04404]
  MAP3K7 (109299677): mitogen-activated protein kinase kinase kinase 7 isoform X1 [K04427; EC 2.7.11.25]
  CHUK (109293915): inhibitor of nuclear factor kappa-B kinase subunit alpha [K04467; EC 2.7.11.10]
  NFKBIA (109298664): NF-kappa-B inhibitor alpha [K04734]
  NFKB1 (109303876): nuclear factor NF-kappa-B p105 subunit isoform X1 [K02580]
  MAP3K8 (109291286): mitogen-activated protein kinase kinase kinase 8 [K04415; EC 2.7.11.25]
  MAP2K1 (109288426): dual specificity mitogen-activated protein kinase kinase 1 [K04368; EC 2.7.12.2]
  MAP2K2 (109294689): dual specificity mitogen-activated protein kinase kinase 2 [K04369; EC 2.7.12.2]
  MAPK1 (109290443): mitogen-activated protein kinase 1 [K04371; EC 2.7.11.24]
  MAP2K3 (109294332): dual specificity mitogen-activated protein kinase kinase 3 [K04432; EC 2.7.12.2]
  MAP2K6 (109296704): dual specificity mitogen-activated protein kinase kinase 6 [K04433; EC 2.7.12.2]
  MAP2K4 (109286977): dual specificity mitogen-activated protein kinase kinase 4 isoform X1 [K04430; EC 2.7.12.2]
  MAPK11 (109292044): mitogen-activated protein kinase 11 [K04441; EC 2.7.11.24]
  MAPK12 (109292045): mitogen-activated protein kinase 12 isoform X1 [K04441; EC 2.7.11.24]
  MAPK14 (109295121): mitogen-activated protein kinase 14 isoform X1 [K04441; EC 2.7.11.24]
  MAPK13 (109295122): mitogen-activated protein kinase 13 [K04441; EC 2.7.11.24]
  MAPK8 (109287450): mitogen-activated protein kinase 8 isoform X1 [K04440; EC 2.7.11.24]
  MAPK9 (109289915): mitogen-activated protein kinase 9 isoform X1 [K04440; EC 2.7.11.24]
  MAPK10 (109303636): mitogen-activated protein kinase 10 isoform X1 [K04440; EC 2.7.11.24]
  JUN (109286591): transcription factor AP-1 [K04448]
  FOS (109299320): proto-oncogene c-Fos [K04379]
  IL6 (109291522): interleukin-6 [K05405]
  IL12A (109287816): interleukin-12 subunit alpha [K05406]
  IL12B (109290116): interleukin-12 subunit beta [K05425]
  109297134: interleukin-8-like isoform X1 [K10030]
  109289186: C-C motif chemokine 5-like [K12499]
  109289266: C-C motif chemokine 4-like [K12964]
  109291455: C-C motif chemokine 4-like [K12964]
  109291556: C-C motif chemokine 4 homolog [K12964]
  TICAM2 (109297302): TIR domain-containing adapter molecule 2 [K05409]
  TICAM1 (109294885): TIR domain-containing adapter molecule 1 [K05842]
  RIPK1 (109301070): receptor-interacting serine/threonine-protein kinase 1 isoform X1 [K02861; EC 2.7.11.1]
  IRF5 (109292288): interferon regulatory factor 5 [K09446]
  IRF7 (109299222): interferon regulatory factor 7 [K09447]
  SPP1 (109304010): osteopontin [K06250]
  IKBKE (109295258): inhibitor of nuclear factor kappa-B kinase subunit epsilon [K07211; EC 2.7.11.10]
  TBK1 (109295691): serine/threonine-protein kinase TBK1 isoform X1 [K05410; EC 2.7.11.10]
  TRAF3 (109298436): TNF receptor-associated factor 3 isoform X1 [K03174]
  CD40 (109292469): tumor necrosis factor receptor superfamily member 5 isoform X1 [K03160]
  CD80 (109303504): T-lymphocyte activation antigen CD80 isoform X1 [K05412]
  CD86 (109296606): T-lymphocyte activation antigen CD86 [K05413]
  109297976: interferon type B-like [K05414]
  109301008: interferon epsilon-like [K05414]
  IFNAR1 (109303011): interferon alpha/beta receptor 1 [K05130]
  IFNAR2 (109303102): interferon alpha/beta receptor 2 isoform X1 [K05131]
  JAK1 (109305437): tyrosine-protein kinase JAK1 [K11217; EC 2.7.10.2]
  STAT1 (109301851): signal transducer and activator of transcription 1-alpha/beta [K11220]
  STAT2 (109295410): signal transducer and activator of transcription 2 [K11221]
